EMBL GEMs Austwickia chelonae NBRC 105200: Propanoate metabolism
Organism: Austwickia chelonae NBRC 105200
3 reactions and 3 genes.
The model file names no subsystems; reactions are grouped by the subsystem or pathway that their identifiers have in BiGG, VMH, KEGG or MetaCyc, so a group may be only a fragment of its pathway.

reaction | equation | compartment | EC | gene rule | PMID
Acetyl-CoA synthase (propionate) | ATP + CoA + Propionate (n-C3:0) => AMP + Propanoyl-CoA + Diphosphate | cytosol | 6.2.1.17 | WP_006501788.1 | -
Propionyl-CoA carboxylase | ATP + Bicarbonate + Propanoyl-CoA => ADP + H+ + (S)-Methylmalonyl-CoA + Phosphate | cytosol | 6.4.1.3 | WP_006501521.1 | -
(S)-Methylmalonate semialdehyde:NAD+ oxidoreductase (CoA-propanoylating) | CoA + NAD+ + (S)-Methylmalonate semialdehyde => CO2 + NADH + Propanoyl-CoA | cytosol | 1.2.1.27 | WP_006504068.1 | -